# Carbapenem biosynthesis - Mycobacterium canettii CIPT 140070017
KEGG pathway mcz00332
Organism: Mycobacterium canettii CIPT 140070017 (Prokaryotes > Bacteria > Actinomycetota > Mycobacterium)
Genes are placed on KEGG's reference pathway by orthology. The organism may not use every step.
Class: Metabolism > Biosynthesis of other secondary metabolites

Carbapenems are broad-spectrum beta-lactam antibiotics, which are often considered as the antibiotics of last resort. A naturally occurring carbapenem, thienamycin, was first discovered in Streptomyces cattleya. This diagram shows how a simple carbapenem, carbapenem-3-carboxylate, is synthesized from malonyl-CoA and pyrroline-5-carboxylate. For structurally complex carbapenems, such as thienamycin, olivanic acid, epi-thienamycin and carbapenems of the OA-6129 group, uncertainty remains about the mechanism and timing for the inversion of the C-5 carbapenam bridgehead, the desaturation of the C-2/C-3 bond and the attachment of the C-2 and C-6 side chains.

## Reactions
* L-Glutamate => L-Glutamyl 5-phosphate. ATP + L-Glutamate <=> ADP + L-Glutamyl 5-phosphate (R00239, EC 2.7.2.11). Catalysed by glutamate 5-kinase: proB (BN45_50818).
* L-Glutamyl 5-phosphate => L-Glutamate 5-semialdehyde. L-Glutamate 5-semialdehyde + Orthophosphate + NADP+ <=> L-Glutamyl 5-phosphate + NADPH + H+ (R03313, EC 1.2.1.41). Catalysed by glutamate-5-semialdehyde dehydrogenase: proA (BN45_50804).

## Compounds on the reference map, across all species
CoA; L-Glutamate; Malonyl-CoA; L-Cysteine; L-Proline; Pantetheine; Pantetheine 4'-phosphate; L-Glutamate 5-semialdehyde; L-Glutamyl 5-phosphate; (S)-1-Pyrroline-5-carboxylate; Thienamycin; (5R)-Carbapen-2-em-3-carboxylate; Epithienamycin E; (2S,5S)-trans-Carboxymethylproline; (3S,5S)-Carbapenam-3-carboxylic acid; 8-Dehydroxythienamycin; Northienamycin; OA-6129 B1; OA-6129 B2; N-Acetylthienamycin; Epithienamycin F; OA-6129 A; OA-6129 C; MM 4550; Deacetylepithienamycin F; C20817; C20818; C20819; 2,3-Dihydrothienamycin; C20821; C20822; C20823

## Related pathways
* Arginine and proline metabolism
